# Teichoic acid biosynthesis - Congregibacter brevis
KEGG pathway cbrv00552
Organism: Congregibacter brevis (Prokaryotes > Bacteria > other Gammaproteobacteria > Congregibacter)
Genes are placed on KEGG's reference pathway by orthology. The organism may not use every step.
Only part of this genome's gene assignments is listed here.
Class: Metabolism > Glycan biosynthesis and metabolism

## Reactions
- di-trans,poly-cis-Undecaprenyl diphosphate => di-trans,poly-cis-Undecaprenyl phosphate. di-trans,poly-cis-Undecaprenyl diphosphate + H2O <=> di-trans,poly-cis-Undecaprenyl phosphate + Orthophosphate (R05627, EC 3.6.1.27). Catalysed by undecaprenyl-diphosphatase: R0137_12695; undecaprenyl-diphosphatase: R0137_05990.
- UDP-N-acetyl-alpha-D-glucosamine => UDP-2-acetamido-4-dehydro-2,6-dideoxyglucose. UDP-N-acetyl-alpha-D-glucosamine <=> UDP-2-acetamido-4-dehydro-2,6-dideoxyglucose + H2O (R10266, EC 4.2.1.135). Catalysed by UDP-N-acetylglucosamine 4,6-dehydratase: R0137_07815.
